Bacterial secretion system - Rhodobiaceae bacterium SMS8
KEGG pathway rbs03070
Organism: Rhodobiaceae bacterium SMS8 (Prokaryotes > Bacteria > Alphaproteobacteria > unclassified Rhodobiaceae)
Genes are placed on KEGG's reference pathway by orthology. The organism may not use every step.
Only part of this genome's gene assignments is listed here.
Class: Environmental Information Processing > Membrane transport

[Genes]
  secB (RHODOSMS8_03121): preprotein translocase subunit SecB [K03071]
  secG (RHODOSMS8_00910): preprotein translocase subunit SecG [K03075]
  ffh (RHODOSMS8_02880): signal recognition particle subunit SRP54 [K03106; EC 3.6.5.4]
  ftsY (RHODOSMS8_02887): fused signal recognition particle receptor [K03110]
  tatA (RHODOSMS8_01091): sec-independent protein translocase protein TatA [K03116]
  tatB (RHODOSMS8_01090): sec-independent protein translocase protein TatB [K03117]
  tatC (RHODOSMS8_01089): sec-independent protein translocase protein TatC [K03118]
  yidC (RHODOSMS8_03592): YidC/Oxa1 family membrane protein insertase [K03217]
  hlyD (RHODOSMS8_01451): hemolysin secretion protein D, plasmid [K11003]
  apxIB (RHODOSMS8_01452): toxin RTX-I translocation ATP-binding protein [K11004]
  bepC (RHODOSMS8_01112): outer membrane efflux protein BepC [K12340]
